Organism: Salinibacterium UTAS2018, genome GCF_004118935.1 (Actinomycetota); 3 of 9 orthologous groups of one pathway present.

- UbiA, 4-hydroxybenzoate polyprenyltransferase (COG0382; EC 2.5.1.39): ESZ53_RS03870 (WP_129071630.1, 273 aa), ESZ53_RS08950 (WP_129072508.1, 285 aa)
- UbiH, 2-polyprenyl-6-methoxyphenol hydroxylase (COG0654; EC 1.14.13.240): ESZ53_RS11410 (WP_129072944.1, 540 aa), ESZ53_RS13225 (WP_129073252.1, 381 aa)
- AarF, Probable protein kinase of UbiI (COG0661): ESZ53_RS02420 (WP_129071378.1, 566 aa)
Not found in this genome: UbiC (COG3161), UbiD (COG0043), UbiX (COG0163), UbiG (COG2227), COQ7 (COG2941), COQ4 (COG5031)

Pathway or system: Ubiquinone biosynthesis.
